EMBL GEMs Celeribacter halophilus CGMCC 1 8891: Fatty acid synthesis
Organism: Celeribacter halophilus CGMCC 1 8891
3 reactions and 2 genes.
The model file names no subsystems; reactions are grouped by the subsystem or pathway that their identifiers have in BiGG, VMH, KEGG or MetaCyc, so a group may be only a fragment of its pathway.

reaction | equation | compartment | EC | gene rule | PMID
B-ketoacyl synthetase (octadecanoate) | Acetyl-CoA + 23 H+ + 8 Malonyl-CoA + 16 NADPH -> 8 CO2 + 9 CoA + 7 H2O + 16 NADP+ + Octadecanoate (n-C18:0) | cytosol | 2.3.1.41 | LX82_RS09705 [WP_066599807_1] and LX82_RS02720 [WP_066606199_1] | -
B-ketoacyl synthetase (n-C18:1) | Acetyl-CoA + 22 H+ + 8 Malonyl-CoA + 15 NADPH -> 8 CO2 + 9 CoA + 7 H2O + 15 NADP+ + Octadecenoate (n-C18:1) | cytosol | - | LX82_RS09705 [WP_066599807_1] and LX82_RS02720 [WP_066606199_1] | -
B-ketoacyl synthetase (n-C16:1) | Acetyl-CoA + 19 H+ + 7 Malonyl-CoA + 13 NADPH -> 7 CO2 + 8 CoA + 6 H2O + Hexadecenoate (n-C16:1) + 13 NADP+ | cytosol | - | LX82_RS09705 [WP_066599807_1] and LX82_RS02720 [WP_066606199_1] | -